Aromatic Compound degradation in Lentzea kentuckyensis NRRL B 24416
Subsystem of EMBL GEMs Lentzea kentuckyensis NRRL B 24416, a genome-scale metabolic model of Lentzea kentuckyensis NRRL B 24416. It holds 8 reactions and 7 genes.
The model file names no subsystems; reactions are grouped by the subsystem or pathway that their identifiers have in BiGG, VMH, KEGG or MetaCyc, so a group may be only a fragment of its pathway.

1. Benzoylsuccinyl-CoA thiolase (BSCT)
   Coenzyme A + 4 H+ + O-Succinylbenzoyl-CoA <=> Succinyl-CoA + Benzoyl-CoA  (cytosol)

2. Succinyl:benzoate CoA transferase (SUCBZT1)
   4 H+ + Succinyl-CoA + Benzoate <=> Succinate + Benzoyl-CoA  (cytosol)

3. Benzyl alcohol dehydrogenase (BZALDH), EC 1.1.1.90
   Nicotinamide adenine dinucleotide + Benzyl alcohol <=> H+ + Nicotinamide adenine dinucleotide - reduced + Benzaldehyde  (cytosol)
   Genes: WP_086668071.1

4. Benzaldehyde dehydrogenase (BZDH), EC 1.2.1.29
   H2O + Nicotinamide adenine dinucleotide + Benzaldehyde => 2 H+ + Nicotinamide adenine dinucleotide - reduced + Benzoate  (cytosol)
   Genes: WP_086663878.1

5. Benzoate CoA ligase (BCOALIG), EC 6.2.1.25
   ATP + Coenzyme A + 4 H+ + Benzoate => AMP + Diphosphate + Benzoyl-CoA  (cytosol)
   Genes: WP_086666564.1

6. VNDH 2 (VNDH_2), EC 1.2.1.64
   H2O + Nicotinamide adenine dinucleotide + 4-Hydroxybenzaldehyde => 4-Hydroxybenzoate + 2 H+ + Nicotinamide adenine dinucleotide - reduced  (cytosol)
   Genes: WP_086663878.1 or WP_086664125.1

7. 4-hydroxybenzoate--coenzyme A ligase (BCOALIG2), EC 6.2.1.27
   4-Hydroxybenzoate + ATP + Coenzyme A => AMP + Diphosphate + 4 hydroxybenoyl CoA  (cytosol)
   Genes: WP_086666564.1

8. 4-hydroxybenzoylCoA reducatse (4HBZR)
   6 H+ + 4 hydroxybenoyl CoA + Ferredoxin (reduced form 4:2) => H2O + Benzoyl-CoA + Ferredoxin (oxidized form 4:2)  (cytosol)
   Genes: WP_086667761.1 and WP_086667762.1 and WP_086668603.1

Genes: WP_086667761.1, WP_086667762.1, WP_086668603.1, WP_086666564.1, WP_086668071.1, WP_086663878.1, WP_086664125.1